IMP biosynthesis via de novo pathway in Nitrosopumilus oxyclinae

Class: Purine metabolism. Proteins placed by automatic annotation (unreviewed entries).

Sub-pathway: 5-amino-1-(5-phospho-D-ribosyl)imidazole from N(2)-formyl-N(1)-(5-phospho-D-ribosyl)glycinamide
Step 1 of 2: phosphoribosylformylglycinamidine synthase (EC 6.3.5.3). Genes: purS (C5F49_04950, A0A7D5M1Z8), purL (C5F49_04935, A0A7D5M6F5)
  N(2)-formyl-N(1)-(5-phospho-beta-D-ribosyl)glycinamide + L-glutamine + ATP + H2O = 2-formamido-N(1)-(5-O-phospho-beta-D-ribosyl)acetamidine + L-glutamate + ADP + phosphate + H(+) [RHEA:17129]
Step 1 of 2: phosphoribosylformylglycinamidine synthase (EC 6.3.5.3); glutaminase (EC 3.5.1.2). Genes: purQ (C5F49_04940, A0A7D5M518)
  N(2)-formyl-N(1)-(5-phospho-beta-D-ribosyl)glycinamide + L-glutamine + ATP + H2O = 2-formamido-N(1)-(5-O-phospho-beta-D-ribosyl)acetamidine + L-glutamate + ADP + phosphate + H(+) [RHEA:17129]
  L-glutamine + H2O = L-glutamate + NH4(+) [RHEA:15889]
Step 2 of 2: phosphoribosylformylglycinamidine cyclo-ligase (EC 6.3.3.1). Genes: purM (C5F49_05935, A0A7D5M1R3)
  2-formamido-N(1)-(5-O-phospho-beta-D-ribosyl)acetamidine + ATP = 5-amino-1-(5-phospho-beta-D-ribosyl)imidazole + ADP + phosphate + H(+) [RHEA:23032]

Sub-pathway: 5-amino-1-(5-phospho-D-ribosyl)imidazole-4-carboxylate from 5-amino-1-(5-phospho-D-ribosyl)imidazole (N5-CAIR route)
Step 1 of 2: 5-(carboxyamino)imidazole ribonucleotide synthase (EC 6.3.4.18). Genes: purK (C5F49_04545, A0A7D5R386)
  5-amino-1-(5-phospho-beta-D-ribosyl)imidazole + hydrogencarbonate + ATP = 5-carboxyamino-1-(5-phospho-D-ribosyl)imidazole + ADP + phosphate + 2 H(+) [RHEA:19317]
Step 2 of 2: 5-(carboxyamino)imidazole ribonucleotide mutase (EC 5.4.99.18). Genes: purE (C5F49_04540, A0A7D5R3G8)
  5-carboxyamino-1-(5-phospho-D-ribosyl)imidazole + H(+) = 5-amino-1-(5-phospho-D-ribosyl)imidazole-4-carboxylate [RHEA:13193]

Sub-pathway: 5-amino-1-(5-phospho-D-ribosyl)imidazole-4-carboxamide from 5-amino-1-(5-phospho-D-ribosyl)imidazole-4-carboxylate
Step 1 of 2: phosphoribosylaminoimidazolesuccinocarboxamide synthase (EC 6.3.2.6). Genes: purC (C5F49_04875, A0A7D5R4V8)
  5-amino-1-(5-phospho-D-ribosyl)imidazole-4-carboxylate + L-aspartate + ATP = (2S)-2-[5-amino-1-(5-phospho-beta-D-ribosyl)imidazole-4-carboxamido]succinate + ADP + phosphate + 2 H(+) [RHEA:22628]
Step 2 of 2: adenylosuccinate lyase (EC 4.3.2.2). Genes: purB (C5F49_07560, A0A7D5M265)
  (2S)-2-[5-amino-1-(5-phospho-beta-D-ribosyl)imidazole-4-carboxamido]succinate = 5-amino-1-(5-phospho-beta-D-ribosyl)imidazole-4-carboxamide + fumarate [RHEA:23920]
  N(6)-(1,2-dicarboxyethyl)-AMP = fumarate + AMP [RHEA:16853]

Sub-pathway: 5-formamido-1-(5-phospho-D-ribosyl)imidazole-4-carboxamide from 5-amino-1-(5-phospho-D-ribosyl)imidazole-4-carboxamide (formate route)
Step 1 of 1: formate--phosphoribosylaminoimidazolecarboxamide ligase (EC 6.3.4.23). Genes: purP (C5F49_04300, A0A7D5R372)
  5-amino-1-(5-phospho-beta-D-ribosyl)imidazole-4-carboxamide + formate + ATP = 5-formamido-1-(5-phospho-D-ribosyl)imidazole-4-carboxamide + ADP + phosphate [RHEA:24836]

Sub-pathway: N(1)-(5-phospho-D-ribosyl)glycinamide from 5-phospho-alpha-D-ribose 1-diphosphate
Step 1 of 2: amidophosphoribosyltransferase (EC 2.4.2.14). Genes: purF (C5F49_04925, A0A7D5M4N1)
  5-phospho-beta-D-ribosylamine + L-glutamate + diphosphate = 5-phospho-alpha-D-ribose 1-diphosphate + L-glutamine + H2O [RHEA:14905]
Step 2 of 2: phosphoribosylamine--glycine ligase (EC 6.3.4.13). Genes: purD (C5F49_06350, A0A7D5R3Y1)
  5-phospho-beta-D-ribosylamine + glycine + ATP = N(1)-(5-phospho-beta-D-ribosyl)glycinamide + ADP + phosphate + H(+) [RHEA:17453]
